1,6-anhydro-N-acetylmuramate degradation in Mesorhizobium hungaricum

Class: Amino-sugar metabolism. Proteins placed by automatic annotation (unreviewed entries).

Member: anhydro-N-acetylmuramic acid kinase (EC 2.7.1.170). Genes: anmK (QV13_19945, A0A1C2DJ80)
  1,6-anhydro-N-acetyl-beta-muramate + ATP + H2O = N-acetyl-D-muramate 6-phosphate + ADP + H(+) [RHEA:24952]
Member: N-acetylmuramic acid 6-phosphate etherase (EC 4.2.1.126). Genes: murQ (QV13_19915, A0A1C2DKG1)
  N-acetyl-D-muramate 6-phosphate + H2O = N-acetyl-D-glucosamine 6-phosphate + (R)-lactate [RHEA:26410]
